Organism: Cardamine hirsuta
Source: MapMan bin assignment (PLAZA 5.0)

Phase (8):
CARHR008380 CARHR031950 CARHR060440 CARHR085250 CARHR107510 CARHR234090 CARHR252770 CARHR258410

Transfer phase (10):
CARHR010640, CARHR258780, CARHR052050, CARHR195620, CARHR249740, CARHR053060, CARHR233380, CARHR203570, CARHR278670, CARHR100520

MapMan bin: Coenzyme metabolism > iron-sulfur cluster assembly machinery > plastidial SUF system
Identifier: 7.11.1
Parent bin: Coenzyme metabolism > iron-sulfur cluster assembly machinery
Child terms with annotated genes: Coenzyme metabolism > iron-sulfur cluster assembly machinery > plastidial SUF system > assembly phase (8); Coenzyme metabolism > iron-sulfur cluster assembly machinery > plastidial SUF system > transfer phase (10)
